Lysine biosynthesis in Thioclava dalianensis DLFJ1 1
Subsystem of EMBL GEMs Thioclava dalianensis DLFJ1 1, a genome-scale metabolic model of Thioclava dalianensis DLFJ1 1. It holds 3 reactions and 2 genes.
The model file names no subsystems; reactions are grouped by the subsystem or pathway that their identifiers have in BiGG, VMH, KEGG or MetaCyc, so a group may be only a fragment of its pathway.

reaction | equation | compartment | EC | gene rule | PMID
THPAT: L-2,3,4,5-tetrahydrodipicolinate N2-acetyltransferase | Acetyl-CoA + H2O + 2,3,4,5-Tetrahydrodipicolinate → CoA + N-Acetyl-L-2-amino-6-oxopimelate | cytosol | 2.3.1.89 | WP_051693678.1 | -
ADAPAT: E N-acetyl-L,L-diaminopimelate aminotransferase | L-Glutamate + N-Acetyl-L-2-amino-6-oxopimelate ⇌ 2-Oxoglutarate + N6-Acetyl-LL-2,6-diaminoheptanedioate | cytosol | 2.6.1.- | WP_038061946.1 | -
DAPDA: N-acetyl-L,L-diaminopimelate deacetylase | H2O + N6-Acetyl-LL-2,6-diaminoheptanedioate ⇌ LL-2,6-Diaminoheptanedioate + Acetate | cytosol | 3.5.1.47 | - | -

Genes: WP_038061946.1, WP_051693678.1